Cysteine Metabolism in Syntrophomonas palmitatica JCM 14374
Subsystem of EMBL GEMs Syntrophomonas palmitatica JCM 14374, a genome-scale metabolic model of Syntrophomonas palmitatica JCM 14374. It holds 8 reactions and 6 genes.
The model file names no subsystems; reactions are grouped by the subsystem or pathway that their identifiers have in BiGG, VMH, KEGG or MetaCyc, so a group may be only a fragment of its pathway.

1. 3',5'-bisphosphate nucleotidase (BPNT), EC 3.1.3.7
   H2O + Adenosine 3',5'-bisphosphate => AMP + Phosphate  (cytosol)

2. Sulfate adenyltransferase (SADT2), EC 2.7.7.4
   ATP + GTP + H2O + Sulfate => Adenosine 5'-phosphosulfate + GDP + Phosphate + Diphosphate  (cytosol)
   Genes: WP_054698195.1

3. Serine O-acetyltransferase (SERAT), EC 2.3.1.30
   Acetyl-CoA + L-Serine <=> O-Acetyl-L-serine + Coenzyme A  (cytosol)
   Genes: WP_054693649.1

4. Cysteine synthase  Thiosulfate (AHSERL4), EC 2.5.1.47, 2.5.1.49, 4.2.99.8
   O-Acetyl-L-serine + Reduced thioredoxin + Thiosulfate <=> Acetate + L-Cysteine + H+ + Sulfite + Oxidized thioredoxin  (cytosol)
   Genes: WP_054691973.1

5. Cysteine transaminase (CYSTA), EC 2.6.1.3
   2-Oxoglutarate + L-Cysteine <=> L-Glutamate + Mercaptopyruvate  (cytosol)
   Genes: WP_054694886.1

6. Cysteine synthase (CYSS), EC 2.5.1.65
   O-Acetyl-L-serine + Hydrogen sulfide => Acetate + L-Cysteine + H+  (cytosol)
   Genes: WP_054691973.1 or WP_054695871.1

7. Cysteine synthase (CYSS_2), EC 2.5.1.47, 2.5.1.65
   O-Acetyl-L-serine + Hydrogen sulfide => Acetate + L-Cysteine  (cytosol)
   Genes: WP_054691973.1

8. O-acetyl-L-serine sulfhydrylase (SLCYSS), EC 2.5.1.47
   O-Acetyl-L-serine + Thiosulfate => Acetate + S-Sulfo-L-cysteine  (cytosol)
   Genes: WP_054691973.1 or WP_054694445.1

Genes: WP_054691973.1, WP_054695871.1, WP_054694886.1, WP_054698195.1, WP_054693649.1, WP_054694445.1